LOC106323014 targets (part 1 of 3)
Brassica oleracea, PlantRegMap

Genes with the motif in their promoter (4910):
atp4, ccmFC, ccmFN2, LOC106292167, LOC106292186, LOC106292196, LOC106292200, LOC106292202, LOC106292212, LOC106292217, LOC106292233, LOC106292238, LOC106292245, LOC106292258, LOC106292266, LOC106292284, LOC106292302, LOC106292307, LOC106292323, LOC106292328, LOC106292330, LOC106292339, LOC106292341, LOC106292369, LOC106292376,
LOC106292411, LOC106292418, LOC106292423, LOC106292433, LOC106292442, LOC106292443, LOC106292445, LOC106292462, LOC106292473, LOC106292478, LOC106292487, LOC106292492, LOC106292499, LOC106292500, LOC106292507, LOC106292510, LOC106292528, LOC106292538, LOC106292543, LOC106292555, LOC106292558, LOC106292576, LOC106292591, LOC106292596, LOC106292633,
LOC106292648, LOC106292659, LOC106292663, LOC106292673, LOC106292689, LOC106292722, LOC106292752, LOC106292756, LOC106292775, LOC106292787, LOC106292795, LOC106292804, LOC106292809, LOC106292836, LOC106292838, LOC106292856, LOC106292860, LOC106292881, LOC106292882, LOC106292885, LOC106292897, LOC106292898, LOC106292899, LOC106292912, LOC106292916,
LOC106292929, LOC106292944, LOC106292945, LOC106292966, LOC106292968, LOC106292990, LOC106292999, LOC106293003, LOC106293021, LOC106293031, LOC106293034, LOC106293043, LOC106293047, LOC106293057, LOC106293060, LOC106293072, LOC106293086, LOC106293088, LOC106293091, LOC106293104, LOC106293105, LOC106293119, LOC106293122, LOC106293150, LOC106293154,
LOC106293155, LOC106293158, LOC106293169, LOC106293185, LOC106293186, LOC106293208, LOC106293232, LOC106293235, LOC106293249, LOC106293274, LOC106293296, LOC106293327, LOC106293334, LOC106293373, LOC106293374, LOC106293388, LOC106293396, LOC106293409, LOC106293451, LOC106293453, LOC106293455, LOC106293461, LOC106293463, LOC106293478, LOC106293481,
LOC106293483, LOC106293487, LOC106293488, LOC106293494, LOC106293522, LOC106293528, LOC106293553, LOC106293562, LOC106293563, LOC106293588, LOC106293604, LOC106293624, LOC106293630, LOC106293648, LOC106293653, LOC106293659, LOC106293676, LOC106293686, LOC106293704, LOC106293725, LOC106293755, LOC106293762, LOC106293775, LOC106293780, LOC106293793,
LOC106293798, LOC106293799, LOC106293807, LOC106293810, LOC106293811, LOC106293812, LOC106293829, LOC106293830, LOC106293833, LOC106293834, LOC106293843, LOC106293845, LOC106293846, LOC106293849, LOC106293857, LOC106293858, LOC106293860, LOC106293862, LOC106293864, LOC106293875, LOC106293882, LOC106293891, LOC106293896, LOC106293900, LOC106293941,
LOC106293992, LOC106294005, LOC106294047, LOC106294098, LOC106294100, LOC106294103, LOC106294107, LOC106294132, LOC106294135, LOC106294136, LOC106294141, LOC106294156, LOC106294169, LOC106294201, LOC106294211, LOC106294213, LOC106294220, LOC106294237, LOC106294268, LOC106294297, LOC106294304, LOC106294308, LOC106294313, LOC106294326, LOC106294334,
LOC106294352, LOC106294386, LOC106294407, LOC106294408, LOC106294419, LOC106294440, LOC106294447, LOC106294454, LOC106294458, LOC106294464, LOC106294465, LOC106294473, LOC106294488, LOC106294496, LOC106294498, LOC106294514, LOC106294515, LOC106294520, LOC106294533, LOC106294543, LOC106294544, LOC106294558, LOC106294562, LOC106294566, LOC106294577,
LOC106294581, LOC106294587, LOC106294592, LOC106294593, LOC106294606, LOC106294609, LOC106294615, LOC106294637, LOC106294657, LOC106294662, LOC106294664, LOC106294678, LOC106294679, LOC106294698, LOC106294702, LOC106294703, LOC106294716, LOC106294719, LOC106294720, LOC106294725, LOC106294744, LOC106294745, LOC106294753, LOC106294758, LOC106294763,
LOC106294769, LOC106294781, LOC106294784, LOC106294787, LOC106294789, LOC106294792, LOC106294802, LOC106294805, LOC106294833, LOC106294834, LOC106294842, LOC106294858, LOC106294863, LOC106294873, LOC106294886, LOC106294889, LOC106294913, LOC106294926, LOC106294928, LOC106294931, LOC106294936, LOC106294947, LOC106294972, LOC106294981, LOC106294986,
LOC106295004, LOC106295006, LOC106295025, LOC106295031, LOC106295041, LOC106295051, LOC106295057, LOC106295068, LOC106295069, LOC106295071, LOC106295073, LOC106295074, LOC106295081, LOC106295113, LOC106295114, LOC106295123, LOC106295129, LOC106295131, LOC106295138, LOC106295154, LOC106295160, LOC106295172, LOC106295181, LOC106295195, LOC106295197,
LOC106295207, LOC106295220, LOC106295233, LOC106295234, LOC106295240, LOC106295243, LOC106295244, LOC106295262, LOC106295290, LOC106295301, LOC106295309, LOC106295311, LOC106295317, LOC106295323, LOC106295329, LOC106295331, LOC106295374, LOC106295375, LOC106295391, LOC106295412, LOC106295429, LOC106295464, LOC106295470, LOC106295471, LOC106295485,
LOC106295490, LOC106295497, LOC106295501, LOC106295506, LOC106295510, LOC106295513, LOC106295558, LOC106295588, LOC106295593, LOC106295598, LOC106295634, LOC106295652, LOC106295661, LOC106295665, LOC106295668, LOC106295687, LOC106295699, LOC106295709, LOC106295725, LOC106295743, LOC106295744, LOC106295754, LOC106295758, LOC106295763, LOC106295785,
LOC106295791, LOC106295835, LOC106295857, LOC106295870, LOC106295873, LOC106295876, LOC106295880, LOC106295901, LOC106295905, LOC106295906, LOC106295907, LOC106295912, LOC106295918, LOC106295935, LOC106295971, LOC106295980, LOC106296005, LOC106296015, LOC106296018, LOC106296020, LOC106296025, LOC106296038, LOC106296044, LOC106296052, LOC106296064,
LOC106296070, LOC106296071, LOC106296137, LOC106296145, LOC106296170, LOC106296178, LOC106296196, LOC106296202, LOC106296206, LOC106296216, LOC106296229, LOC106296241, LOC106296276, LOC106296283, LOC106296286, LOC106296290, LOC106296291, LOC106296293, LOC106296324, LOC106296333, LOC106296339, LOC106296344, LOC106296364, LOC106296368, LOC106296369,
LOC106296371, LOC106296381, LOC106296399, LOC106296434, LOC106296435, LOC106296493, LOC106296494, LOC106296502, LOC106296508, LOC106296540, LOC106296541, LOC106296552, LOC106296559, LOC106296560, LOC106296562, LOC106296563, LOC106296580, LOC106296596, LOC106296601, LOC106296602, LOC106296614, LOC106296626, LOC106296633, LOC106296634, LOC106296635,
LOC106296652, LOC106296682, LOC106296691, LOC106296706, LOC106296714, LOC106296722, LOC106296725, LOC106296757, LOC106296761, LOC106296778, LOC106296794, LOC106296826, LOC106296831, LOC106296843, LOC106296861, LOC106296875, LOC106296876, LOC106296881, LOC106296885, LOC106296901, LOC106296902, LOC106296913, LOC106296933, LOC106296934, LOC106296936,
LOC106296971, LOC106296972, LOC106296981, LOC106297003, LOC106297010, LOC106297031, LOC106297042, LOC106297044, LOC106297057, LOC106297111, LOC106297114, LOC106297121, LOC106297124, LOC106297130, LOC106297133, LOC106297139, LOC106297145, LOC106297160, LOC106297209, LOC106297218, LOC106297219, LOC106297232, LOC106297254, LOC106297255, LOC106297258,
LOC106297259, LOC106297276, LOC106297277, LOC106297282, LOC106297297, LOC106297307, LOC106297314, LOC106297319, LOC106297333, LOC106297336, LOC106297346, LOC106297349, LOC106297351, LOC106297352, LOC106297354, LOC106297356, LOC106297362, LOC106297380, LOC106297386, LOC106297391, LOC106297400, LOC106297407, LOC106297415, LOC106297423, LOC106297457,
LOC106297465, LOC106297469, LOC106297486, LOC106297492, LOC106297494, LOC106297507, LOC106297515, LOC106297522, LOC106297523, LOC106297545, LOC106297550, LOC106297555, LOC106297577, LOC106297584, LOC106297607, LOC106297608, LOC106297614, LOC106297646, LOC106297660, LOC106297675, LOC106297679, LOC106297702, LOC106297705, LOC106297711, LOC106297712,
LOC106297717, LOC106297720, LOC106297734, LOC106297741, LOC106297761, LOC106297780, LOC106297792, LOC106297827, LOC106297836, LOC106297854, LOC106297862, LOC106297863, LOC106297864, LOC106297867, LOC106297878, LOC106297885, LOC106297892, LOC106297902, LOC106297903, LOC106297908, LOC106297911, LOC106297948, LOC106297967, LOC106297977, LOC106297980,
LOC106297985, LOC106298031, LOC106298032, LOC106298045, LOC106298052, LOC106298053, LOC106298071, LOC106298084, LOC106298085, LOC106298087, LOC106298118, LOC106298119, LOC106298125, LOC106298146, LOC106298151, LOC106298159, LOC106298161, LOC106298163, LOC106298167, LOC106298178, LOC106298188, LOC106298204, LOC106298211, LOC106298227, LOC106298237,
LOC106298282, LOC106298290, LOC106298291, LOC106298298, LOC106298303, LOC106298307, LOC106298318, LOC106298349, LOC106298352, LOC106298356, LOC106298372, LOC106298378, LOC106298380, LOC106298400, LOC106298401, LOC106298407, LOC106298408, LOC106298414, LOC106298422, LOC106298425, LOC106298435, LOC106298450, LOC106298453, LOC106298459, LOC106298460,
LOC106298467, LOC106298469, LOC106298475, LOC106298476, LOC106298482, LOC106298512, LOC106298515, LOC106298529, LOC106298531, LOC106298551, LOC106298552, LOC106298585, LOC106298591, LOC106298592, LOC106298603, LOC106298618, LOC106298628, LOC106298645, LOC106298646, LOC106298665, LOC106298690, LOC106298718, LOC106298725, LOC106298730, LOC106298773,
LOC106298783, LOC106298814, LOC106298830, LOC106298842, LOC106298843, LOC106298856, LOC106298879, LOC106298883, LOC106298917, LOC106298939, LOC106298953, LOC106298955, LOC106298967, LOC106298983, LOC106299006, LOC106299040, LOC106299043, LOC106299046, LOC106299055, LOC106299070, LOC106299105, LOC106299114, LOC106299131, LOC106299134, LOC106299150,
LOC106299151, LOC106299161, LOC106299163, LOC106299164, LOC106299166, LOC106299175, LOC106299217, LOC106299265, LOC106299267, LOC106299270, LOC106299306, LOC106299317, LOC106299328, LOC106299329, LOC106299333, LOC106299357, LOC106299363, LOC106299395, LOC106299405, LOC106299420, LOC106299452, LOC106299458, LOC106299461, LOC106299467, LOC106299479,
LOC106299484, LOC106299508, LOC106299530, LOC106299542, LOC106299550, LOC106299554, LOC106299562, LOC106299563, LOC106299564, LOC106299571, LOC106299572, LOC106299580, LOC106299593, LOC106299595, LOC106299596, LOC106299607, LOC106299609, LOC106299634, LOC106299643, LOC106299651, LOC106299653, LOC106299685, LOC106299691, LOC106299702, LOC106299716,
LOC106299740, LOC106299755, LOC106299758, LOC106299769, LOC106299770, LOC106299777, LOC106299784, LOC106299790, LOC106299797, LOC106299821, LOC106299831, LOC106299853, LOC106299863, LOC106299868, LOC106299887, LOC106299905, LOC106299916, LOC106299917, LOC106299922, LOC106299924, LOC106299938, LOC106299957, LOC106299968, LOC106299978, LOC106299980,
LOC106299992, LOC106299995, LOC106300023, LOC106300034, LOC106300036, LOC106300037, LOC106300063, LOC106300068, LOC106300080, LOC106300101, LOC106300115, LOC106300121, LOC106300132, LOC106300139, LOC106300140, LOC106300141, LOC106300145, LOC106300174, LOC106300185, LOC106300202, LOC106300226, LOC106300230, LOC106300234, LOC106300239, LOC106300241,
LOC106300257, LOC106300270, LOC106300277, LOC106300278, LOC106300293, LOC106300302, LOC106300303, LOC106300304, LOC106300307, LOC106300312, LOC106300317, LOC106300319, LOC106300326, LOC106300338, LOC106300352, LOC106300362, LOC106300370, LOC106300371, LOC106300379, LOC106300386, LOC106300387, LOC106300413, LOC106300414, LOC106300423, LOC106300436,
LOC106300444, LOC106300449, LOC106300453, LOC106300455, LOC106300457, LOC106300460, LOC106300476, LOC106300485, LOC106300494, LOC106300497, LOC106300506, LOC106300507, LOC106300511, LOC106300526, LOC106300540, LOC106300556, LOC106300563, LOC106300574, LOC106300580, LOC106300586, LOC106300593, LOC106300602, LOC106300609, LOC106300622, LOC106300624,
LOC106300625, LOC106300648, LOC106300649, LOC106300663, LOC106300672, LOC106300676, LOC106300707, LOC106300709, LOC106300716, LOC106300724, LOC106300760, LOC106300761, LOC106300797, LOC106300835, LOC106300839, LOC106300863, LOC106300882, LOC106300885, LOC106300902, LOC106300908, LOC106300916, LOC106300929, LOC106300930, LOC106300946, LOC106300953,
LOC106300956, LOC106300957, LOC106300977, LOC106300983, LOC106301002, LOC106301003, LOC106301022, LOC106301046, LOC106301062, LOC106301063, LOC106301067, LOC106301071, LOC106301077, LOC106301078, LOC106301085, LOC106301113, LOC106301136, LOC106301144, LOC106301160, LOC106301161, LOC106301166, LOC106301231, LOC106301239, LOC106301241, LOC106301299,
LOC106301300, LOC106301319, LOC106301334, LOC106301340, LOC106301356, LOC106301365, LOC106301374, LOC106301399, LOC106301418, LOC106301425, LOC106301430, LOC106301433, LOC106301444, LOC106301452, LOC106301453, LOC106301457, LOC106301458, LOC106301467, LOC106301484, LOC106301501, LOC106301530, LOC106301533, LOC106301536, LOC106301538, LOC106301564,
LOC106301568, LOC106301575, LOC106301583, LOC106301591, LOC106301619, LOC106301624, LOC106301628, LOC106301629, LOC106301638, LOC106301641, LOC106301656, LOC106301659, LOC106301663, LOC106301669, LOC106301679, LOC106301687, LOC106301695, LOC106301711, LOC106301743, LOC106301800, LOC106301814, LOC106301830, LOC106301867, LOC106301903, LOC106301905,
LOC106301909, LOC106301912, LOC106301916, LOC106301958, LOC106301961, LOC106301983, LOC106301987, LOC106301988, LOC106302011, LOC106302032, LOC106302046, LOC106302055, LOC106302065, LOC106302084, LOC106302098, LOC106302107, LOC106302116, LOC106302130, LOC106302133, LOC106302157, LOC106302162, LOC106302192, LOC106302206, LOC106302213, LOC106302230,
LOC106302231, LOC106302239, LOC106302240, LOC106302252, LOC106302270, LOC106302274, LOC106302292, LOC106302325, LOC106302327, LOC106302380, LOC106302397, LOC106302411, LOC106302443, LOC106302448, LOC106302456, LOC106302457, LOC106302460, LOC106302463, LOC106302488, LOC106302494, LOC106302498, LOC106302509, LOC106302529, LOC106302538, LOC106302539,
LOC106302548, LOC106302561, LOC106302569, LOC106302587, LOC106302590, LOC106302595, LOC106302602, LOC106302606, LOC106302627, LOC106302634, LOC106302635, LOC106302647, LOC106302668, LOC106302672, LOC106302677, LOC106302683, LOC106302689, LOC106302707, LOC106302719, LOC106302727, LOC106302732, LOC106302743, LOC106302748, LOC106302761, LOC106302772,
LOC106302773, LOC106302784, LOC106302787, LOC106302791, LOC106302802, LOC106302803, LOC106302809, LOC106302819, LOC106302833, LOC106302853, LOC106302855, LOC106302858, LOC106302869, LOC106302872, LOC106302883, LOC106302904, LOC106302911, LOC106302914, LOC106302924, LOC106302927, LOC106302931, LOC106302949, LOC106302961, LOC106302972, LOC106302978,
LOC106302979, LOC106302982, LOC106302990, LOC106302991, LOC106303030, LOC106303039, LOC106303050, LOC106303051, LOC106303059, LOC106303060, LOC106303083, LOC106303100, LOC106303101, LOC106303112, LOC106303124, LOC106303137, LOC106303148, LOC106303175, LOC106303179, LOC106303183, LOC106303199, LOC106303207, LOC106303210, LOC106303220, LOC106303226,
LOC106303229, LOC106303230, LOC106303239, LOC106303240, LOC106303258, LOC106303261, LOC106303269, LOC106303273, LOC106303284, LOC106303285, LOC106303288, LOC106303302, LOC106303308, LOC106303311, LOC106303313, LOC106303318, LOC106303322, LOC106303323, LOC106303326, LOC106303336, LOC106303344, LOC106303371, LOC106303393, LOC106303407, LOC106303432,
LOC106303447, LOC106303450, LOC106303456, LOC106303473, LOC106303485, LOC106303486, LOC106303510, LOC106303511, LOC106303512, LOC106303525, LOC106303556, LOC106303564, LOC106303574, LOC106303577, LOC106303602, LOC106303615, LOC106303641, LOC106303642, LOC106303647, LOC106303677, LOC106303699, LOC106303705, LOC106303709, LOC106303717, LOC106303721,
LOC106303725, LOC106303727, LOC106303748, LOC106303754, LOC106303759, LOC106303783, LOC106303794, LOC106303807, LOC106303828, LOC106303834, LOC106303843, LOC106303858, LOC106303862, LOC106303863, LOC106303878, LOC106303898, LOC106303905, LOC106303913, LOC106303918, LOC106303921, LOC106303929, LOC106303932, LOC106303963, LOC106303984, LOC106304022,
LOC106304023, LOC106304032, LOC106304035, LOC106304042, LOC106304060, LOC106304063, LOC106304078, LOC106304079, LOC106304107, LOC106304109, LOC106304118, LOC106304122, LOC106304131, LOC106304150, LOC106304151, LOC106304167, LOC106304176, LOC106304183, LOC106304186, LOC106304190, LOC106304212, LOC106304251, LOC106304266, LOC106304271, LOC106304280,
LOC106304301, LOC106304313, LOC106304338, LOC106304380, LOC106304386, LOC106304481, LOC106304508, LOC106304511, LOC106304519, LOC106304531, LOC106304562, LOC106304566, LOC106304567, LOC106304578, LOC106304595, LOC106304625, LOC106304633, LOC106304678, LOC106304680, LOC106304682, LOC106304692, LOC106304708, LOC106304719, LOC106304725, LOC106304750,
LOC106304763, LOC106304768, LOC106304771, LOC106304777, LOC106304793, LOC106304801, LOC106304805, LOC106304814, LOC106304818, LOC106304824, LOC106304861, LOC106304864, LOC106304867, LOC106304868, LOC106304872, LOC106304895, LOC106304909, LOC106304913, LOC106304914, LOC106304915, LOC106304924, LOC106304934, LOC106304943, LOC106304946, LOC106304956,
LOC106304961, LOC106304970, LOC106305006, LOC106305011, LOC106305012, LOC106305027, LOC106305029, LOC106305068, LOC106305082, LOC106305083, LOC106305110, LOC106305117, LOC106305126, LOC106305136, LOC106305142, LOC106305159, LOC106305161, LOC106305168, LOC106305172, LOC106305212, LOC106305215, LOC106305226, LOC106305237, LOC106305257, LOC106305286,
LOC106305308, LOC106305311, LOC106305315, LOC106305328, LOC106305329, LOC106305365, LOC106305384, LOC106305397, LOC106305400, LOC106305407, LOC106305413, LOC106305438, LOC106305453, LOC106305510, LOC106305540, LOC106305575, LOC106305593, LOC106305636, LOC106305638, LOC106305643, LOC106305646, LOC106305655, LOC106305668, LOC106305669, LOC106305670,
LOC106305671, LOC106305695, LOC106305706, LOC106305733, LOC106305735, LOC106305743, LOC106305750, LOC106305756, LOC106305762, LOC106305765, LOC106305775, LOC106305798, LOC106305803, LOC106305806, LOC106305824, LOC106305835, LOC106305842, LOC106305855, LOC106305874, LOC106305887, LOC106305894, LOC106305898, LOC106305901, LOC106305902, LOC106305906,
LOC106305912, LOC106305915, LOC106305930, LOC106305934, LOC106305935, LOC106305937, LOC106305945, LOC106305956, LOC106305958, LOC106305963, LOC106305971, LOC106305972, LOC106305979, LOC106305985, LOC106305998, LOC106306000, LOC106306009, LOC106306020, LOC106306026, LOC106306038, LOC106306063, LOC106306064, LOC106306091, LOC106306096, LOC106306099,
LOC106306101, LOC106306105, LOC106306114, LOC106306123, LOC106306127, LOC106306143, LOC106306148, LOC106306149, LOC106306153, LOC106306162, LOC106306170, LOC106306181, LOC106306208, LOC106306213, LOC106306214, LOC106306215, LOC106306216, LOC106306236, LOC106306249, LOC106306268, LOC106306290, LOC106306299, LOC106306300, LOC106306315, LOC106306321,
LOC106306349, LOC106306364, LOC106306400, LOC106306414, LOC106306416, LOC106306424, LOC106306425, LOC106306438, LOC106306439, LOC106306445, LOC106306449, LOC106306454, LOC106306455, LOC106306464, LOC106306469, LOC106306495, LOC106306525, LOC106306546, LOC106306556, LOC106306572, LOC106306580, LOC106306584, LOC106306588, LOC106306605, LOC106306608,
LOC106306612, LOC106306615, LOC106306626, LOC106306628, LOC106306629, LOC106306632, LOC106306649, LOC106306673, LOC106306675, LOC106306697, LOC106306702, LOC106306703, LOC106306705, LOC106306713, LOC106306720, LOC106306730, LOC106306737, LOC106306786, LOC106306800, LOC106306808, LOC106306820, LOC106306840, LOC106306853, LOC106306854, LOC106306888,
LOC106306894, LOC106306898, LOC106306929, LOC106306936, LOC106306942, LOC106306953, LOC106306955, LOC106306993, LOC106307003, LOC106307005, LOC106307010, LOC106307016, LOC106307026, LOC106307039, LOC106307042, LOC106307056, LOC106307062, LOC106307078, LOC106307082, LOC106307087, LOC106307096, LOC106307118, LOC106307123, LOC106307143, LOC106307151,
LOC106307161, LOC106307177, LOC106307183, LOC106307191, LOC106307192, LOC106307197, LOC106307198, LOC106307210, LOC106307214, LOC106307218, LOC106307256, LOC106307263, LOC106307269, LOC106307277, LOC106307282, LOC106307294, LOC106307298, LOC106307302, LOC106307308, LOC106307337, LOC106307338, LOC106307342, LOC106307365, LOC106307380, LOC106307384,
LOC106307390, LOC106307391, LOC106307410, LOC106307418, LOC106307419, LOC106307429, LOC106307433, LOC106307436, LOC106307453, LOC106307461, LOC106307463, LOC106307480, LOC106307491, LOC106307499, LOC106307503, LOC106307505, LOC106307509, LOC106307520, LOC106307525, LOC106307537, LOC106307554, LOC106307557, LOC106307558, LOC106307565, LOC106307571,
LOC106307578, LOC106307579, LOC106307583, LOC106307591, LOC106307592, LOC106307599, LOC106307612, LOC106307617, LOC106307619, LOC106307625, LOC106307638, LOC106307643, LOC106307653, LOC106307655, LOC106307665, LOC106307671, LOC106307686, LOC106307690, LOC106307699, LOC106307714, LOC106307721, LOC106307731, LOC106307739, LOC106307748, LOC106307751,
LOC106307756, LOC106307761, LOC106307790, LOC106307792, LOC106307832, LOC106307835, LOC106307865, LOC106307871, LOC106307879, LOC106307902, LOC106307907, LOC106307910, LOC106307913, LOC106307915, LOC106307918, LOC106307935, LOC106307946, LOC106307948, LOC106307957, LOC106307959, LOC106307993, LOC106307995, LOC106308005, LOC106308020, LOC106308033,
LOC106308044, LOC106308062, LOC106308077, LOC106308082, LOC106308084, LOC106308090, LOC106308091, LOC106308116, LOC106308123, LOC106308130, LOC106308178, LOC106308201, LOC106308281, LOC106308304, LOC106308322, LOC106308337, LOC106308346, LOC106308348, LOC106308349, LOC106308353, LOC106308369, LOC106308389, LOC106308391, LOC106308402, LOC106308414,
LOC106308422, LOC106308424, LOC106308425, LOC106308446, LOC106308461, LOC106308462, LOC106308463, LOC106308472, LOC106308480, LOC106308487, LOC106308489, LOC106308495, LOC106308510, LOC106308511, LOC106308517, LOC106308525, LOC106308528, LOC106308529, LOC106308540, LOC106308541, LOC106308545, LOC106308548, LOC106308552, LOC106308554, LOC106308568,
LOC106308572, LOC106308578, LOC106308587, LOC106308595, LOC106308612, LOC106308613, LOC106308618, LOC106308619, LOC106308629, LOC106308632, LOC106308634, LOC106308640, LOC106308645, LOC106308646, LOC106308663, LOC106308673, LOC106308674, LOC106308680, LOC106308685, LOC106308689, LOC106308690, LOC106308692, LOC106308701, LOC106308708, LOC106308722,
LOC106308728, LOC106308732, LOC106308733, LOC106308742, LOC106308757, LOC106308760, LOC106308767, LOC106308769, LOC106308802, LOC106308811, LOC106308816, LOC106308822, LOC106308851, LOC106308883, LOC106308895, LOC106308910, LOC106308911, LOC106308928, LOC106308936, LOC106308977, LOC106308988, LOC106309003, LOC106309004, LOC106309012, LOC106309013,
LOC106309014, LOC106309015, LOC106309034, LOC106309045, LOC106309055, LOC106309074, LOC106309120, LOC106309142, LOC106309155, LOC106309177, LOC106309179, LOC106309187, LOC106309190, LOC106309194, LOC106309195, LOC106309202, LOC106309224, LOC106309239, LOC106309244, LOC106309246, LOC106309284, LOC106309289, LOC106309293, LOC106309304, LOC106309307,
LOC106309311, LOC106309340, LOC106309343, LOC106309348, LOC106309370, LOC106309371, LOC106309377, LOC106309383, LOC106309423, LOC106309431, LOC106309432, LOC106309459, LOC106309466, LOC106309477, LOC106309481, LOC106309487, LOC106309488, LOC106309491, LOC106309495, LOC106309500, LOC106309514, LOC106309521, LOC106309522, LOC106309533, LOC106309534,
LOC106309554, LOC106309570, LOC106309574, LOC106309586, LOC106309593, LOC106309594, LOC106309595, LOC106309596, LOC106309603, LOC106309614, LOC106309627, LOC106309639, LOC106309644, LOC106309647, LOC106309651, LOC106309658, LOC106309659, LOC106309669, LOC106309671, LOC106309673, LOC106309674, LOC106309680, LOC106309681, LOC106309687, LOC106309702
